One subsystem of AGORA2 Pseudomonas nitroreducens HBP1, a genome-scale metabolic model of Pseudomonas nitroreducens HBP1, version 2.01: 4 reactions and 6 genes.
Reactions are grouped by the subsystem they have in other AGORA2 strains.

- GTP + H2O → 7,8-dihydroneopterin 3-triphosphate(4-) + Formate + H+ in the cytoplasm. GTP Cyclohydrolase I (EC 3.5.4.16), encoded by g.214879.CDS.2056 or g.214879.CDS.263 or g.214879.CDS.4391 or g.214879.CDS.6462.
- 4a-hydroxytetrahydrobiopterin → 6,7-dihydrobiopterin + H2O in the cytoplasm. Tetrahydrobiopterin-4A-Carbinolamine Dehydratase, encoded by g.214879.CDS.3472.
- 6,7-dihydrobiopterin + H+ + NADH → NAD+ + 5,6,7,8-tetrahydrobiopterin in the cytoplasm. 6, 7-Dihydropteridine Reductase (EC 1.5.1.34), encoded by g.214879.CDS.523.
- 6,7-dihydrobiopterin + H+ + NADPH → NADP+ + 5,6,7,8-tetrahydrobiopterin in the cytoplasm. NADPH:6, 7-Dihydropteridine Oxidoreductase Ec:1.5.1.34, encoded by g.214879.CDS.523.

Genes: g.214879.CDS.523, g.214879.CDS.2056, g.214879.CDS.263, g.214879.CDS.4391, g.214879.CDS.6462, g.214879.CDS.3472

Subsystem: Tetrahydrobiopterin metabolism